Organism: Amycolatopsis albispora. Proteins placed by automatic annotation (unreviewed entries).

Other members. Genes: A4R43_35420 (A0A344LGB1)

Pathway: dTDP-L-rhamnose biosynthesis (carbohydrate biosynthesis) in Amycolatopsis albispora.
